Organism: Marinobacterium aestuarii ST58-10, genome GCF_001651805.1 (Gammaproteobacteria); 18 of 23 orthologous groups of one pathway present.

- AroG1, 3-deoxy-D-arabino-heptulosonate 7-phosphate (DAHP) synthase (COG0722; EC 2.5.1.54): A8C75_RS09490 (WP_067381226.1, 355 aa)
- AroG2, 3-deoxy-D-arabino-heptulosonate 7-phosphate (DAHP) synthase (COG3200; EC 2.5.1.54): A8C75_RS06105 (WP_067379502.1, 452 aa)
- AroB, 3-dehydroquinate synthetase (COG0337; EC 4.2.3.4): A8C75_RS01980 (WP_067377360.1, 362 aa)
- AroQ, 3-dehydroquinate dehydratase (COG0757; EC 4.2.1.10): A8C75_RS03240 (WP_067378051.1, 142 aa), A8C75_RS03715 (WP_067378276.1, 145 aa), A8C75_RS17160 (WP_067385247.1, 145 aa)
- AroE, Shikimate 5-dehydrogenase (COG0169; EC 1.1.1.25): A8C75_RS00135 (WP_227819992.1, 274 aa), A8C75_RS03190 (WP_227819823.1, 286 aa), A8C75_RS03235 (WP_067378048.1, 271 aa), A8C75_RS03735 (WP_067378284.1, 283 aa), A8C75_RS18830 (WP_067385836.1, 285 aa)
- AroK, Shikimate kinase (COG0703; EC 2.7.1.71): A8C75_RS01975 (WP_227819816.1, 172 aa)
- AroA, 5-enolpyruvylshikimate-3-phosphate synthase (COG0128; EC 2.5.1.19): A8C75_RS05015 (WP_067379002.1, 737 aa), A8C75_RS08620 (WP_067380786.1, 426 aa)
- AroC, Chorismate synthase (COG0082; EC 4.2.3.5): A8C75_RS12905 (WP_067382978.1, 363 aa)
- PheA, Chorismate mutase (COG1605; EC 5.4.99.5): A8C75_RS05005 (WP_067378988.1, 367 aa)
- PheA2, Prephenate dehydratase (COG0077; EC 4.2.1.51): A8C75_RS05005 (WP_067378988.1, 367 aa), A8C75_RS13435 (WP_227819918.1, 286 aa)
- TyrA, Prephenate dehydrogenase (COG0287; EC 1.3.1.12): A8C75_RS05015 (WP_067379002.1, 737 aa)
- TrpE, Anthranilate/para-aminobenzoate synthases component I (COG0147): A8C75_RS04560 (WP_067378754.1, 493 aa), A8C75_RS09215 (WP_067381084.1, 460 aa)
- PabA, Anthranilate/para-aminobenzoate synthase component II (glutamine amidotransferase) (COG0512): A8C75_RS04660 (WP_067378811.1, 198 aa)
- TrpD, Anthranilate phosphoribosyltransferase glycosyltransferase domain (COG0547; EC 2.4.2.18): A8C75_RS04665 (WP_067378814.1, 347 aa), A8C75_RS07870 (WP_067380392.1, 329 aa)
- TrpF, Phosphoribosylanthranilate isomerase (COG0135; EC 5.3.1.24): A8C75_RS12830 (WP_067382939.1, 208 aa)
- TrpC, Indole-3-glycerol phosphate synthase (COG0134; EC 4.1.1.48): A8C75_RS04670 (WP_067378818.1, 270 aa)
- TrpA, Tryptophan synthase alpha chain (COG0159; EC 4.2.1.20): A8C75_RS12820 (WP_067382936.1, 267 aa), A8C75_RS16015 (WP_067384647.1, 262 aa)
- TrpB, Tryptophan synthase beta chain (COG0133; EC 4.2.1.20): A8C75_RS12825 (WP_067387280.1, 396 aa), A8C75_RS16010 (WP_067384644.1, 411 aa)
Not found in this genome: AroGA (COG2876), AroD (COG0710), AroK2 (COG1685), AroH (COG4401), TrpB2 (COG1350)

Pathway or system: Aromatic amino acid biosynthesis.
